Organism: Halarcobacter ebronensis. Proteins placed by automatic annotation (unreviewed entries).

Sub-pathway: protein N(6)-(lipoyl)lysine from octanoyl-[acyl-carrier-protein]
Step 2 of 2: lipoyl synthase (EC 2.8.1.8). Genes: lipA (CRV07_11395, A0A4Q1AJJ5), lipA (CRV07_00505, A0A4Q1AVI9)
  [[Fe-S] cluster scaffold protein carrying a second [4Fe-4S](2+) cluster] + N(6)-octanoyl-L-lysyl-[protein] + 2 oxidized [2Fe-2S]-[ferredoxin] + 2 S-adenosyl-L-methionine + 4 H(+) = [[Fe-S] cluster scaffold protein] + N(6)-[(R)-dihydrolipoyl]-L-lysyl-[protein] + 4 Fe(3+) + 2 hydrogen sulfide + 2 5'-deoxyadenosine + 2 L-methionine + 2 reduced [2Fe-2S]-[ferredoxin] [RHEA:16585]

Pathway: protein lipoylation via endogenous pathway (protein modification) in Halarcobacter ebronensis.
